External stimuli response > damage > elicitor peptide precursor (proPEP)
Brassica rapa, MapMan bin assignment (PLAZA 5.0)

Identifier: 26.8.1
Parent bin: External stimuli response > damage

Genes assigned to this bin (14):
- BraA04t16030Z
- BraA10t44803Z
- BraA02t09283Z
- BraA09t41178Z
- BraA02t09284Z
- BraA08t32427Z
- BraA02t05011Z
- BraA02t05012Z
- BraA10t44804Z
- BraA06t26103Z
- BraA04t17293Z
- BraA03t09779Z
- BraA06t26102Z
- BraA06t26104Z
